Pathway: Mismatch repair - Thauera aminoaromatica
KEGG pathway tmz03430
Organism: Thauera aminoaromatica (Prokaryotes > Bacteria > Betaproteobacteria > Thauera)
The steps and any description are KEGG's general ones. This genome's genes are matched to them by orthology.
Class: Genetic Information Processing > Replication and repair

DNA mismatch repair (MMR) is a highly conserved biological pathway that plays a key role in maintaining genomic stability. MMR corrects DNA mismatches generated during DNA replication, thereby preventing mutations from becoming permanent in dividing cells. MMR also suppresses homologous recombination and was recently shown to play a role in DNA damage signaling. Defects in MMR are associated with genome-wide instability, predisposition to certain types of cancer including HNPCC, resistance to certain chemotherapeutic agents, and abnormalities in meiosis and sterility in mammalian systems. The Escherichia coli MMR pathway has been extensively studied and is well characterized. In E. coli, the mismatch-activated MutS-MutL-ATP complex licenses MutH to incise the nearest unmethylated GATC sequence. UvrD and an exonuclease generate a gap. This gap is filled by pol III and DNA ligase. The GATC sites are then methylated by Dam. Several human MMR proteins have been identified based on their homology to E. coli MMR proteins. These include human homologs of MutS and MutL. Although E. coli MutS and MutL proteins are homodimers, human MutS and MutL homologs are heterodimers. The role of hemimethylated dGATC sites as a signal for strand discrimination is not conserved from E. coli to human. Human MMR is presumed to be nick-directed in vivo, and is thought to discriminate daughter and template strands using a strand-specific nick.

## Genes
- Tmz1t_2284: DNA mismatch repair protein MutS [K03555]
- Tmz1t_1823: DNA mismatch repair protein MutL [K03572]
- Tmz1t_0548: UvrD/REP helicase [K03657; EC 5.6.2.4]
- Tmz1t_1204: UvrD/REP helicase [K03657; EC 5.6.2.4]
- Tmz1t_3218: exodeoxyribonuclease VII, large subunit [K03601; EC 3.1.11.6]
- Tmz1t_1776: exodeoxyribonuclease VII, small subunit [K03602; EC 3.1.11.6]
- Tmz1t_1969: single-stranded-DNA-specific exonuclease RecJ [K07462; EC 3.1.-.-]
- Tmz1t_0991: single-strand binding protein/Primosomal replication protein n [K03111]
- Tmz1t_3307: single-strand binding protein [K03111]
- Tmz1t_1583: DNA polymerase III, alpha subunit [K02337; EC 2.7.7.7]
- Tmz1t_0002: DNA polymerase III, beta subunit [K02338; EC 2.7.7.7]
- Tmz1t_1399: DNA polymerase III, subunits gamma and tau [K02343; EC 2.7.7.7]
- Tmz1t_1200: DNA polymerase III, delta subunit [K02340; EC 2.7.7.7]
- Tmz1t_2502: DNA polymerase III, delta prime subunit [K02341; EC 2.7.7.7]
- Tmz1t_1834: DNA polymerase III, epsilon subunit [K02342; EC 2.7.7.7]
- Tmz1t_2125: DNA polymerase III, epsilon subunit [K02342; EC 2.7.7.7]
- Tmz1t_2288: DNA polymerase III, epsilon subunit [K02342; EC 2.7.7.7]
- Tmz1t_2362: Exonuclease RNase T and DNA polymerase III [K02342; EC 2.7.7.7]
- Tmz1t_2584: Exonuclease RNase T and DNA polymerase III [K02342; EC 2.7.7.7]
- Tmz1t_2648: DNA polymerase III, epsilon subunit [K02342; EC 2.7.7.7]
- Tmz1t_3956: DNA polymerase III, epsilon subunit [K02342; EC 2.7.7.7]
- Tmz1t_4015: DNA polymerase III, epsilon subunit [K02342; EC 2.7.7.7]
- Tmz1t_2788: DNA polymerase III chi subunit HolC [K02339; EC 2.7.7.7]
- Tmz1t_2190: DNA ligase, NAD-dependent [K01972; EC 6.5.1.2]
